flavonoid biosynthesis

Organism: Zea mays CML228
Source: MaizeGDB_E2P2_CML228 E2P2 pathway table (computationally predicted pathway/genome database)

Steps:
1. 4-coumarate + coenzyme A + ATP => (E)-4-coumaroyl-CoA + AMP + diphosphate (EC 6.2.1.12; 4-COUMARATE--COA-LIGASE-RXN)
   enzyme: 4-coumarate--CoA ligase, encoded by Zm00022ab002570, Zm00022ab004480, Zm00022ab041140, Zm00022ab180170, Zm00022ab190310, Zm00022ab236870, Zm00022ab394520, Zm00022ab409030
2. 3 H+ + (E)-4-coumaroyl-CoA + 3 malonyl-CoA => naringenin chalcone + 3 CO2 + 4 coenzyme A (EC 2.3.1.74; NARINGENIN-CHALCONE-SYNTHASE-RXN)
   enzyme: chalcone synthase, encoded by Zm00022ab045910, Zm00022ab114590, Zm00022ab200590, Zm00022ab200630, Zm00022ab223850, Zm00022ab444960
3. naringenin chalcone => (2S)-naringenin (EC 5.5.1.6; APIGNAR-RXN)
   enzyme: chalcone isomerase, encoded by Zm00022ab063060, Zm00022ab108590, Zm00022ab165420, Zm00022ab214360, Zm00022ab261090, Zm00022ab317510, Zm00022ab379100
4. (2S)-naringenin + 2-oxoglutarate + dioxygen => (+)-dihydrokaempferol + succinate + CO2 (EC 1.14.11.9; NARINGENIN-3-DIOXYGENASE-RXN)
   enzyme: flavanone 3-dioxygenase, encoded by Zm00022ab001850, Zm00022ab021750, Zm00022ab039570, Zm00022ab042050, Zm00022ab052250, Zm00022ab067450, Zm00022ab067460, Zm00022ab067760, Zm00022ab069210, Zm00022ab073540, Zm00022ab177730, Zm00022ab203380, Zm00022ab438540
5. 4 H+ + (E)-4-coumaroyl-CoA + 3 malonyl-CoA + NADPH => isoliquiritigenin + 4 coenzyme A + 3 CO2 + NADP+ + H2O (EC 2.3.1.170; RXN-3142)
   no enzyme is linked to this step in the database
   follows step 1

Genes (34): Zm00022ab002570, Zm00022ab004480, Zm00022ab041140, Zm00022ab180170, Zm00022ab190310, Zm00022ab236870, Zm00022ab394520, Zm00022ab409030, Zm00022ab045910, Zm00022ab114590, Zm00022ab200590, Zm00022ab200630, Zm00022ab223850, Zm00022ab444960, Zm00022ab063060, Zm00022ab108590, Zm00022ab165420, Zm00022ab214360, Zm00022ab261090, Zm00022ab317510, Zm00022ab379100, Zm00022ab001850, Zm00022ab021750, Zm00022ab039570, Zm00022ab042050, Zm00022ab052250, Zm00022ab067450, Zm00022ab067460, Zm00022ab067760, Zm00022ab069210, Zm00022ab073540, Zm00022ab177730, Zm00022ab203380, Zm00022ab438540

Identifier: PWY1F-FLAVSYN
Synonyms: flavonoid biosynthesis
Pathway class: Flavonoid Biosynthesis
Linked pathways: 4-coumarate -> phenylpropanoid biosynthesis, initial reactions; (+)-dihydrokaempferol -> flavonol biosynthesis -> leucopelargonidin and leucocyanidin biosynthesis
Evidence in the reference record: experimental
References: PMID 10536025

Summary (from the reference record of this pathway):
Flavonoids are secondary metabolites formed from phenylpropanoid and fatty acid derivatives and have important functions, acting as UV-B protectors [PMID 11724379], attractors of pollinators and seed dispersers, insect feeding attractors, anti-feedants, signal molecules in legume-rhizobium bacteria interactions [PMID 3738520], and fungicides. Flavonoids have also received a lot of attention due to their effect of human health. In some plant species, flavonoids are required for fertility, but this is not the case in Arabidopsis [PMID 8672888]. Biosynthesis is thought to occur in the cytoplasm through enzymes that are associated with the endoplasmatic reticulum membranes [PMID 3321063] where the enzymes form a large, macromolecular complex [PMID 10536025]. The structure of the major flavonoids in Arabidopsis have recently been described [PMID 10514319]. Under greenhouse conditions, only kaempferol glycosides accumulate in Arabidopsis. With higher UV exposure, quercetin metabolites can be detected as well [PMID 10514319]. Most flavonoids accumulate in the vacuole, the cuticular wax and in the cell wall [PMID 10975502]. Flavonoids constitute a relatively diverse family of aromatic molecules that are derived from Phenylalanine and malonyl-coenzyme A (CoA; via the fatty acidic pathway). [PMID 11402179] There are six major subgroups found in most higher plants: the chalcones, flavones, flavonols, flavandiols, anthocyanins, and condensed tannins (proanthocyanidins); a seventh group, the aurones, are not ubiquitos. Isoflavonoids are found mostly in legumes but also in a small number of non-legume plants and another specialized form of flavonoids, the phlobaphenes (monomers: 3-deoxyanthocyanins), have been detected in only a few species so far. Stilbenes, closely related to flavonoids, are synthesized by yet another group of unrelated species.
